Organism: Actinophytocola xinjiangensis. Proteins placed by automatic annotation (unreviewed entries).

Sub-pathway: D-alanine from L-alanine
Step 1 of 1: alanine racemase (EC 5.1.1.1). Genes: BLA60_38280 (A0A7Z0WEA0), BLA60_18675 (A0A7Z0WL02)
  L-alanine = D-alanine [RHEA:20249]

Pathway: D-alanine biosynthesis (amino-acid biosynthesis) in Actinophytocola xinjiangensis.
